# Predicted complex CHAMP1-MAD2L2-POGZ-ZMYM4 and others
Organism: Homo sapiens
Complex Portal accession: CPX-13582

Components:
- ZMYM4 (Zinc finger MYM-type protein 4, UniProt Q5VZL5)
- POGZ (Pogo transposable element with ZNF domain, UniProt Q7Z3K3)
- ZNF428 (Zinc finger protein 428, UniProt Q96B54)
- CHAMP1 (Chromosome alignment-maintaining phosphoprotein 1, UniProt Q96JM3)
- MAD2L2 (Mitotic spindle assembly checkpoint protein MAD2B, UniProt Q9UI95)

hu.MAP: huMAP3_07496.1
Evidence: machine learning method evidence used in automatic assertion (ECO:0008004)